Selenocysteinyl-tRNA(Sec) biosynthesis in Thermodesulfovibrio yellowstonii DSM 11347

Class: Aminoacyl-tRNA biosynthesis. Proteins placed by automatic annotation (unreviewed entries).

Sub-pathway: selenocysteinyl-tRNA(Sec) from L-seryl-tRNA(Sec) (bacterial route)
Step 1 of 1: L-seryl-tRNA(Sec) selenium transferase (EC 2.9.1.1). Genes: selA (THEYE_A0538, B5YJG6)
  L-seryl-tRNA(Sec) + selenophosphate + H(+) = L-selenocysteinyl-tRNA(Sec) + phosphate [RHEA:22728]
